Gut microbiome atlas model msp_0476: genome-scale metabolic model of Muribaculaceae bacterium sp5 (metagenomic species pangenome msp_0476)
An automatically built model of a metagenomic species pangenome from the Human Gut Microbiome Atlas. It has no gene rules.

The model has 1430 reactions, 1450 metabolites and 0 genes. Metabolites by compartment: cytosol 1315, boundary 134, extracellularC 1.
The model file names no subsystems; reactions are grouped by the subsystem or pathway that their identifiers have in BiGG, VMH, KEGG or MetaCyc, so a group may be only a fragment of its pathway.

Subsystems (reactions, genes):
- Reactions with no subsystem: 414, 0
- Transport: 145, 0
- Exchange and demand reactions: 127, 0
- Purine metabolism: 70, 0
- Pyrimidine metabolism: 50, 0
- Fatty acid biosynthesis: 28, 0
- Porphyrin and chlorophyll metabolism: 22, 0
- Glycine, serine and threonine metabolism: 20, 0
- Aminoacyl-tRNA biosynthesis: 18, 0
- Starch and sucrose metabolism: 16, 0
- Nicotinate and nicotinamide metabolism: 16, 0
- One carbon pool by folate: 16, 0
- Terpenoid backbone biosynthesis: 16, 0
- Amino sugar and nucleotide sugar metabolism: 15, 0
- Alanine, aspartate and glutamate metabolism: 14, 0
- Cysteine and methionine metabolism: 14, 0
- Glycolysis / Gluconeogenesis: 14, 0
- Folate biosynthesis: 14, 0
- Arginine and proline metabolism: 13, 0
- Phenylalanine, tyrosine and tryptophan biosynthesis: 13, 0
- Lysine biosynthesis: 12, 0
- Pentose phosphate pathway: 12, 0
- Lipopolysaccharide biosynthesis: 12, 0
- Riboflavin metabolism: 11, 0
- Ubiquinone and other terpenoid-quinone biosynthesis: 11, 0
- Glycerophospholipid metabolism: 11, 0
- Drug metabolism - other enzymes: 11, 0
- Pantothenate and CoA biosynthesis: 10, 0
- Citrate cycle (TCA cycle): 10, 0
- Histidine metabolism: 10, 0
- Fatty Acid Degradation: 10, 0
- Thiamine metabolism: 9, 0
- Valine, leucine and isoleucine degradation: 9, 0
- Glycerolipid metabolism: 9, 0
- Peptidoglycan biosynthesis: 9, 0
- Pyruvate metabolism: 8, 0
- Galactose metabolism: 8, 0
- Streptomycin biosynthesis: 8, 0
- Butanoate metabolism: 8, 0
- Lysine degradation: 7, 0
- Glyoxylate and dicarboxylate metabolism: 7, 0
- Tyrosine metabolism: 7, 0
- Vitamin B6 metabolism: 6, 0
- Phenylalanine metabolism: 6, 0
- Fructose and mannose metabolism: 6, 0
- Glutathione metabolism: 5, 0
- Sphingolipid metabolism: 5, 0
- Steroid hormone biosynthesis: 5, 0
- Ascorbate and aldarate metabolism: 5, 0
- beta-Alanine metabolism: 4, 0
- Phosphonate and phosphinate metabolism: 4, 0
- Tryptophan metabolism: 4, 0
- Methane metabolism: 4, 0
- Propanoate metabolism: 4, 0
- Inositol phosphate metabolism: 4, 0
- Benzoate degradation: 4, 0
- Primary bile acid biosynthesis: 4, 0
- Aminobenzoate degradation: 4, 0
- Nitrogen metabolism: 3, 0
- D-Glutamine and D-glutamate metabolism: 3, 0
- Pentose and glucuronate interconversions: 3, 0
- Carbon fixation in photosynthetic organisms: 3, 0
- Biotin metabolism: 3, 0
- Polyketide sugar unit biosynthesis: 3, 0
- Ether lipid metabolism: 3, 0
- alpha-Linolenic acid metabolism: 3, 0
- Nitrotoluene degradation: 3, 0
- Taurine and hypotaurine metabolism: 2, 0
- D-Alanine metabolism: 2, 0
- Sulfur metabolism: 2, 0
- Cyanoamino acid metabolism: 2, 0
- Selenocompound metabolism: 2, 0
- Phenylpropanoid biosynthesis: 2, 0
- Butirosin and neomycin biosynthesis: 2, 0
- Naphthalene degradation: 2, 0
- Lipoic acid metabolism: 2, 0
- Retinol metabolism: 2, 0
- Chloroalkane and chloroalkene degradation: 2, 0
- nylon-6 oligomer degradation: 1, 0
- pyruvate fermentation to acetate and lactate I: 1, 0
- superoxide radicals degradation: 1, 0
- glucose and glucose-1-phosphate degradation: 1, 0
- Carbon fixation pathways in prokaryotes: 1, 0
- superpathway of chorismate metabolism: 1, 0
- guaiacol biosynthesis: 1, 0
- choline-O-sulfate degradation: 1, 0
- Synthesis and degradation of ketone bodies: 1, 0
- superpathway of (Kdo)2-lipid A biosynthesis: 1, 0
- sedoheptulose bisphosphate bypass: 1, 0
- L-lysine biosynthesis I: 1, 0
- glycocholate metabolism (bacteria): 1, 0
- catechol degradation to beta-ketoadipate: 1, 0
- D-Arginine and D-ornithine metabolism: 1, 0
- lactose degradation II: 1, 0
- Polycyclic aromatic hydrocarbon degradation: 1, 0
- Toluene degradation: 1, 0
- Styrene degradation: 1, 0
- Chlorocyclohexane and chlorobenzene degradation: 1, 0
- acetyl-CoA fermentation to butanoate II: 1, 0
- Xylene degradation: 1, 0
- Biosynthesis of ansamycins: 1, 0
- Caprolactam degradation: 1, 0
- Metabolism of xenobiotics by cytochrome P450: 1, 0
- colanic acid building blocks biosynthesis: 1, 0
- oxalate degradation II: 1, 0
- long-chain fatty acid activation: 1, 0
- N-Glycan biosynthesis: 1, 0
- S-adenosyl-L-methionine cycle I: 1, 0
- Glycosphingolipid biosynthesis - ganglio series: 1, 0
- Penicillin and cephalosporin biosynthesis: 1, 0
- UREA CYCLE: 1, 0
- vancomycin resistance I: 1, 0
- Biosynthesis of unsaturated fatty acids: 1, 0
- Fluorobenzoate degradation: 1, 0
- enterobacterial common antigen biosynthesis: 1, 0
- superpathway of cytosolic glycolysis (plants), pyruvate dehydrogenase and TCA cycle: 1, 0
- spermine and spermidine degradation I: 1, 0
- superpathway of phospholipid biosynthesis I (bacteria): 1, 0
- sulfide oxidation III (persulfide dioxygenase): 1, 0
- ATP biosynthesis: 1, 0
- L-leucine degradation I: 1, 0

Biomass reaction Biomass_Bacteria: 54.613 H2O + 59.98 ATP + 0.001787 NAD + 4.5e-05 NADH + 0.000335 NADPH + 0.000112 NADP + 0.000168 CoA + 0.01128 NH3 + 0.000223 FAD + 0.000223 Pyridoxal phosphate + 0.000223 S-Adenosyl-L-methionine + 0.000279 Acetyl-CoA + 0.2557 L-Glutamate + 0.000223 Heme + 0.003008 Mn2+ + 0.5953 Glycine + 0.003008 Zn2+ + 0.4991 L-Alanine + 0.2091 GTP + 0.3334 L-Lysine + 0.2342 L-Aspartate + 0.000223 GSH + 0.00376 Sulfate + 0.2874 L-Arginine + 0.1298 CTP + 0.2557 L-Glutamine + 0.2097 L-Serine + 0.000223 TPP + 0.003008 Cu2+ + 0.1493 L-Methionine + 0.1401 UTP + 0.004512 Ca2+ + 0.05523 L-Tryptophan + 0.18 L-Phenylalanine + 0.134 L-Tyrosine + 3.1e-05 Malonyl-CoA + 9.8e-05 Succinyl-CoA + 0.08899 L-Cysteine + 0.000223 Tetrahydrofolate + 0.004512 Cl- + 0.4378 L-Leucine + 0.02481 dATP + 0.03327 Putrescine + 0.0921 L-Histidine + 0.000223 5-10-Methylenetetrahydrofolate + 0.2148 L-Proline + 0.2342 L-Asparagine + 0.003008 Co2+ + 0.4119 L-Valine + 0.2465 L-Threonine + 0.000223 10-Formyltetrahydrofolate + 0.000223 Chorismate + 0.000223 Riboflavin + 0.02561 dGTP + 0.007519 Mg + 0.006744 Spermidine + 0.2823 L-Isoleucine + 0.000223 5-Methyltetrahydrofolate + 0.02561 dCTP + 0.02481 TTP + 0.000223 Siroheme + 5.5e-05 Bactoprenyl diphosphate + 0.006767 Fe2+ + 0.006767 fe3 + 0.001345 two linked disacharide tripeptide murein units (uncrosslinked, middle of chain) + 0.000605 two disacharide linked murein units, tripeptide crosslinked tetrapeptide (A2pm->D-ala) (middle of chain) + 0.005381 two linked disacharide tetrapeptide murein units (uncrosslinked, middle of chain) + 0.005448 two disacharide linked murein units, tetrapeptide corsslinked tetrapeptide (A2pm->D-ala) (middle of chain) + 0.000673 three disacharide linked murein units (tetrapeptide crosslinked tetrapeptide (A2pm->D-ala) & tetrapeptide corsslinked tetrapeptide (A2pm->D-ala)) (middle of chain) => 59.81 ADP + 58.8062 Phosphate + 0.7498 PPi + 59.81 H+ + Biomass